A KEGG organism pathway
Organism: Thamnophis sirtalis (common garter snake) (Eukaryotes > Animals > Reptiles > Squamata)
Derived from the reference map by orthology, which does not show that the pathway is active here.
Only part of this genome's gene assignments is listed here.

Interactions and regulation (reference wiring, genes placed by orthology)
Key: -> activation, -| inhibition, => induced expression, =| repressed expression, --- binding, -+- dissociation, ..> indirect effect, -/- lost interaction, ... state change.
TGFB1 group (TGFB1, TGFB2, TGFB3, 106539344 [TGFB2]) -> TGFBR1/TGFBR2/106543204 [TGFBR2]
TGFBR1/TGFBR2/106543204 [TGFBR2] -> SMAD2/SMAD3
SMAD2/SMAD3 => 106544529 [CDKN2B]
106544529 [CDKN2B] -| the complex of CDK4/CDK6 + CCND1/CCND3
the complex of CDK4/CDK6 + CCND1/CCND3 -| RB1/RBL1/RBL2 (phosphorylation)
RB1/RBL1/RBL2 -| E2F1 group (E2F1, E2F2, E2F3, E2F5, E2F4)
E2F1 group => MYBL2; FOXM1
MYBL2 --- LIN52/LIN54/RBBP4
FOXM1 --- LIN52/LIN54/RBBP4
CDK4/CDK6 --- CCND1/CCND3
PIK3CA group (PIK3CA, PIK3CB, PIK3R1, PIK3R3, PIK3R2) -| FOXO1/FOXO3 (indirect effect)
FOXO1/FOXO3 --- SMAD2/SMAD3
106541808 [MHC1] group (106541808 [MHC1], 106542452 [MHC1], 106544458 [MHC1], 106545552 [MHC1], 106546432 [MHC1], 106546433 [MHC1], 106546495 [MHC1], 106549228 [MHC1], 106549729 [MHC1], 106550851 [MHC1], 106552817 [MHC1], 106555327 [MHC1]) => CDKN1A (indirect effect)
CDKN1A -| the complex of CDK2 + CCNE2/CCNE1
the complex of CDK2 + CCNE2/CCNE1 -| RB1/RBL1/RBL2 (phosphorylation)
SIRT1 -| FOXO3
FOXO3 => CDKN1A
CDKN1A -| the complex of CDK2 + CCNA1/CCNA2; the complex of CDK2 + CCNE2/CCNE1; the complex of CDK4/CDK6 + CCND1/CCND3
the complex of CDK4/CDK6 + CCND1/CCND3 -| RB1/RBL1/RBL2 (phosphorylation)
the complex of CDK2 + CCNE2/CCNE1 -| RB1/RBL1/RBL2 (phosphorylation)
the complex of CDK2 + CCNA1/CCNA2 -> MYBL2 (phosphorylation)
PTEN -| Phosphatidylinositol-3,4,5-trisphosphate
Phosphatidylinositol-3,4,5-trisphosphate -> AKT1/AKT2/AKT3
AKT1/AKT2/AKT3 -| FOXO3; TSC1/TSC2 (phosphorylation)
TSC1/TSC2 -| RHEB
RHEB -> MTOR
MTOR -> 106537915 [TP53] (indirect effect)
106537915 [TP53] => CDKN1A
the complex of SMAD2/SMAD3 + FOXO1/FOXO3 => CDKN1A
CDK2 --- CCNE2/CCNE1
KRAS group (KRAS, NRAS, RRAS, RRAS2, MRAS, HRAS, 106538715 [KRAS]) -> PIK3CA group; RASSF5; RAF1
KRAS group -> Hydroxyl radical/Hydrogen peroxide
PIK3CA group -> Phosphatidylinositol-3,4,5-trisphosphate
RASSF5 -> HIPK1 group (HIPK1, HIPK4, HIPK2, HIPK3); PPP1CB/PPP1CA/PPP1CC
HIPK1 group -> 106537915 [TP53] (phosphorylation)
PPP1CB/PPP1CA/PPP1CC -> RB1/RBL1/RBL2 (dephosphorylation)
RAF1 -> MAP2K1/MAP2K2 (phosphorylation)
MAP2K1/MAP2K2 -> MAPK3/MAPK1 (phosphorylation)
MAPK3/MAPK1 -> ETS1; MAPK14 group (MAPK14, MAPK13, MAPK12, MAPK11) (phosphorylation)
MAPK14 group -> 106537915 [TP53] (phosphorylation)
106537915 [TP53] -> GADD45G/GADD45B/GADD45A
GADD45G/GADD45B/GADD45A -| the complex of CDK1 + CCNB1/CCNB3
Hydroxyl radical/Hydrogen peroxide -> MAP2K6
MAP2K6 -> MAPK14 group (phosphorylation)
the complex of RASSF5 + FBXW11/BTRC -| MDM2
MDM2 -| 106537915 [TP53]
the complex of MRE11 + RAD50 + NBN --- RAD50
the complex of MRE11 + RAD50 + NBN -> ATM (phosphorylation)
ATM -| SQSTM1
ATM -> CHEK2 (phosphorylation)
CHEK2 -> 106537915 [TP53] (phosphorylation)
SQSTM1 -| GATA4
GATA4 => TRAF3IP2
TRAF3IP2 -> NFKB1/RELA/106548335 [NFKB1] (indirect effect)
the complex of RAD9A/RAD9B + HUS1 -> ATR (phosphorylation)
ATR -> CHEK1 (phosphorylation)
ATR -| SQSTM1
CHEK1 -> 106537915 [TP53] (phosphorylation)
CHEK1 -| CDC25A (phosphorylation)
CDC25A -> the complex of CDK1 + CCNB1/CCNB3; the complex of CDK2 + CCNE2/CCNE1; the complex of CDK4/CDK6 + CCND1/CCND3
the complex of CDK2 + CCNE2/CCNE1 -| RB1/RBL1/RBL2 (phosphorylation)
the complex of CDK4/CDK6 + CCND1/CCND3 -| RB1/RBL1/RBL2 (phosphorylation)
SIRT1 -| 106537915 [TP53]
CDK2 --- CCNA1/CCNA2
CDK1 --- CCNB1/CCNB3
Sirolimus -| MTOR
MTOR -| EIF4EBP1 (phosphorylation)
MAPKAPK2 -| ZFP36L2/ZFP36L1 (phosphorylation)
Calcium cation -> CALM2 group (CALM2, CALML4, CALM1, 106541822 [CALM], 106550532 [CALM], 106550935 [CALM], 106550937 [CALM]); CAPN11/CAPN2/106553714 [CAPN1]
CALM2 group -> PPP3CC/PPP3CA/PPP3R1
PPP3CC/PPP3CA/PPP3R1 -> NFATC1/NFATC2/NFATC3 (dephosphorylation)
SLC25A4 group (SLC25A4, SLC25A31, SLC25A5, 106547817 [SLC25A4S]) --- the complex of SLC25A4 group + VDAC1/VDAC2/VDAC3 + PPID

Genes
PIK3CA (106541175): phosphatidylinositol 4,5-bisphosphate 3-kinase catalytic subunit alpha isoform [K00922; EC 2.7.1.153]
PIK3CB (106545691): phosphatidylinositol 4,5-bisphosphate 3-kinase catalytic subunit beta isoform [K00922; EC 2.7.1.153]
PTEN (106555545): phosphatidylinositol 3,4,5-trisphosphate 3-phosphatase and dual-specificity protein phosphatase PTEN [K01110; EC 3.1.3.16, 3.1.3.48, 3.1.3.67]
CAPN11 (106543129): calpain-1 [K01367; EC 3.4.22.52]
106553714: calpain-1 [K01367; EC 3.4.22.52]
CDK1 (106549230): cyclin-dependent kinase 1 [K02087; EC 2.7.11.22, 2.7.11.23]
CDK4 (106540822): cyclin-dependent kinase 4 [K02089; EC 2.7.11.22]
CDK6 (106548960): cyclin-dependent kinase 6 isoform X1 [K02091; EC 2.7.11.22]
CALM2 (106538136): calmodulin [K02183]
CALML4 (106540856): calmodulin-like protein 4 [K02183]
106541822: calmodulin-like [K02183]
106550532: calmodulin-alpha-like [K02183]
106550935: calmodulin-beta-like [K02183]
106550937: calmodulin, striated muscle-like [K02183]
CALM1 (106553076): calmodulin [K02183]
CDK2 (106539726): cyclin-dependent kinase 2 [K02206; EC 2.7.11.22]
CHEK1 (106545333): serine\/threonine-protein kinase Chk1 [K02216; EC 2.7.11.1]
NFKB1 (106545771): nuclear factor NF-kappa-B p105 subunit-like [K02580]
106548335: nuclear factor NF-kappa-B p105 subunit-like [K02580]
PIK3R1 (106538977): phosphatidylinositol 3-kinase regulatory subunit alpha isoform X1 [K02649]
PIK3R3 (106543200): phosphatidylinositol 3-kinase regulatory subunit gamma [K02649]
PIK3R2 (106552169): phosphoinositide-3-kinase regulatory subunit alpha/beta/delta [K02649]
ETS1 (106545559): protein C-ets-1 [K02678]
HRAS (106544570): GTPase HRas [K02833]
FBXW11 (106549005): F-box/WD repeat-containing protein 11 isoform X1 [K03362]
BTRC (106549208): F-box/WD repeat-containing protein 1A isoform X1 [K03362]
CAPN2 (106549641): LOW QUALITY PROTEIN: calpain-2 catalytic subunit [K03853; EC 3.4.22.53]
SERPINE1 (106551758): plasminogen activator inhibitor 1 [K03982]
PPP3CC (106539720): serine/threonine-protein phosphatase 2B catalytic subunit gamma isoform [K04348; EC 3.1.3.16]
PPP3CC (106552175): serine/threonine-protein phosphatase 2B catalytic subunit [K04348; EC 3.1.3.16]
PPP3CA (106556026): serine/threonine-protein phosphatase 2B catalytic subunit [K04348; EC 3.1.3.16]
RAF1 (106541257): RAF proto-oncogene serine\/threonine-protein kinase-like [K04366; EC 2.7.11.1]
RAF1 (106542299): RAF proto-oncogene serine/threonine-protein kinase [K04366; EC 2.7.11.1]
MAP2K1 (106549118): dual specificity mitogen-activated protein kinase kinase 1 [K04368; EC 2.7.12.2]
MAP2K2 (106555305): dual specificity mitogen-activated protein kinase kinase 2 [K04369; EC 2.7.12.2]
MAPK3 (106539801): mitogen-activated protein kinase 1-like [K04371; EC 2.7.11.24]
MAPK1 (106554657): mitogen-activated protein kinase 1 [K04371; EC 2.7.11.24]
MYC (106542510): myc proto-oncogene protein [K04377]
106543204: TGF-beta receptor type-2-like [K04388; EC 2.7.11.30]
TGFBR2 (106547952): TGF-beta receptor type-2 [K04388; EC 2.7.11.30]
GADD45G (106543845): growth arrest and DNA-damage-inducible protein [K04402]
GADD45B (106544847): growth arrest and DNA-damage-inducible protein [K04402]
GADD45A (106548942): growth arrest and DNA-damage-inducible protein [K04402]
MAP2K6 (106543486): dual specificity mitogen-activated protein kinase kinase 6 [K04433; EC 2.7.12.2]
MAPK14 (106539166): mitogen-activated protein kinase 14 isoform X1 [K04441; EC 2.7.11.24]
MAPK13 (106539167): mitogen-activated protein kinase 13 [K04441; EC 2.7.11.24]
MAPK12 (106539876): mitogen-activated protein kinase 12 isoform X1 [K04441; EC 2.7.11.24]
MAPK11 (106556039): mitogen-activated protein kinase 11-like [K04441; EC 2.7.11.24]
MAPKAPK2 (106544613): MAP kinase-activated protein kinase 2 [K04443; EC 2.7.11.1]
NFATC1 (106541363): nuclear factor of activated T-cells, cytoplasmic 1 [K04446]
NFATC1 (106553775): nuclear factor of activated T-cells, cytoplasmic 1-like [K04446]
106537915: cellular tumor antigen p53-like [K04451]
AKT1 (106541029): RAC-alpha serine\/threonine-protein kinase [K04456; EC 2.7.11.1]
AKT2 (106541072): RAC-beta serine/threonine-protein kinase [K04456; EC 2.7.11.1]
AKT3 (106541379): RAC-gamma serine/threonine-protein kinase [K04456; EC 2.7.11.1]
SMAD2 (106551732): mothers against decapentaplegic homolog 2 [K04500]
CCND1 (106546690): G1/S-specific cyclin-D1 [K04503]
TGFBR1 (106538373): TGF-beta receptor type-1 [K04674; EC 2.7.11.30]
RBL1 (106546176): retinoblastoma-like protein 1 [K04681]
E2F5 (106540911): transcription factor E2F5 [K04682]
E2F4 (106552601): transcription factor E2F4 [K04682]
106544529: cyclin-dependent kinase inhibitor 2B [K04685]
ATM (106545720): serine-protein kinase ATM [K04728; EC 2.7.11.1]
RELA (106556843): transcription factor p65 [K04735]
106544410: voltage-dependent calcium channel L type alpha-1D [K04851]
CACNA1D (106555246): voltage-dependent calcium channel L type alpha-1D [K04851]
ITPR3 (106541215): inositol 1,4,5-trisphosphate receptor type 3 [K04960]
TRPV4 (106556829): transient receptor potential cation channel subfamily V member 4 [K04973]
TRPM7 (106546390): transient receptor potential cation channel subfamily M member 7 [K04982; EC 2.7.11.1]
VDAC1 (106542639): voltage-dependent anion-selective channel protein 1 [K05862]
SLC25A4 (106540012): ADP/ATP translocase 1 [K05863]
SLC25A31 (106546231): ADP/ATP translocase 4 [K05863]
106547817: ADP/ATP translocase 3 [K05863]
SLC25A5 (106552730): ADP/ATP translocase 2-like [K05863]
PPID (106545683): peptidyl-prolyl cis-trans isomerase D [K05864; EC 5.2.1.8]
CCNB1 (106551525): G2/mitotic-specific cyclin-B1 [K05868]
PPP3R1 (106545814): calcineurin subunit B type 1 [K06268]
PPP1CB (106538243): serine/threonine-protein phosphatase PP1-beta catalytic subunit isoform X1 [K06269; EC 3.1.3.16]
PPP1CA (106547126): serine/threonine-protein phosphatase PP1-alpha catalytic subunit [K06269; EC 3.1.3.16]
PPP1CC (106548633): serine/threonine-protein phosphatase PP1-gamma catalytic subunit [K06269; EC 3.1.3.16]
RB1 (106543703): retinoblastoma-associated protein [K06618]
E2F3 (106548848): transcription factor E2F3 [K06620]
CDKN1A (106541210): cyclin-dependent kinase inhibitor 1A [K06625]
CCNE2 (106551743): G1/S-specific cyclin-E2 [K06626]
CCNE1 (106555427): G1/S-specific cyclin-E1 [K06626]
CCNA1 (106545909): cyclin-A1 [K06627]
CCNA2 (106549539): cyclin-A2 [K06627]
ATR (106539909): serine\/threonine-protein kinase ATR [K06640; EC 2.7.11.1]
CHEK2 (106550569): serine\/threonine-protein kinase Chk2 [K06641; EC 2.7.11.1]
MDM2 (106538064): E3 ubiquitin-protein ligase Mdm2 isoform X1 [K06643; EC 2.3.2.27]
CDC25A (106549893): M-phase inducer phosphatase 1 isoform X1 [K06645; EC 3.1.3.48]
106541808: H-2 class I histocompatibility antigen, Q10 alpha chain-like [K06751]
106542452: major histocompatibility complex class I-related gene protein-like [K06751]
106544458: class I histocompatibility antigen, F10 alpha chain-like [K06751]
106545552: major histocompatibility complex class I-related gene protein-like [K06751]
106546432: major histocompatibility complex class I-related gene protein-like [K06751]
106546433: major histocompatibility complex class I-related gene protein-like [K06751]
106546495: major histocompatibility complex class I-related gene protein-like [K06751]
106549228: class I histocompatibility antigen, F10 alpha chain-like [K06751]
106549729: major histocompatibility complex class I-related gene protein-like [K06751]
106550851: major histocompatibility complex class I-related gene protein-like [K06751]
106552817: major histocompatibility complex class I-related gene protein-like [K06751]
106555327: patr class I histocompatibility antigen, A-5 alpha chain-like [K06751]
FOXO1 (106545297): forkhead box protein O1 [K07201]
MTOR (106548093): serine/threonine-protein kinase mTOR isoform X1 [K07203; EC 2.7.11.1]
EIF4EBP1 (106547504): eukaryotic translation initiation factor 4E-binding protein 1 [K07205]
TSC1 (106554224): tuberous sclerosis 1 [K07206]
TSC2 (106549890): tuberous sclerosis 2 [K07207]
RHEB (106556963): Ras homolog enriched in brain [K07208]
106538715: GTPase KRas [K07827]
KRAS (106556456): GTPase KRas [K07827]
NRAS (106556469): GTPase NRas [K07828]
RRAS (106548361): ras-related protein R-Ras [K07830]
RRAS2 (106549375): ras-related protein R-Ras2 isoform X1 [K07830]
MRAS (106539618): ras-related protein M-Ras [K07831]
RASSF5 (106544615): Ras association domain-containing protein 5 [K08015]
HIPK1 (106539295): homeodomain-interacting protein kinase 1 isoform X1 [K08826; EC 2.7.11.1]
HIPK4 (106541099): homeodomain-interacting protein kinase 4 [K08826; EC 2.7.11.1]
HIPK2 (106542780): homeodomain-interacting protein kinase 2 [K08826; EC 2.7.11.1]
HIPK3 (106549974): homeodomain-interacting protein kinase 3-like [K08826; EC 2.7.11.1]
GATA4 (106546574): transcription factor GATA-4 [K09183]
E2F2 (106552942): transcription factor E2F2-like [K09389]
FOXM1 (106540665): forkhead box protein M1 [K09406]
FOXO3 (106556341): forkhead box protein O3 [K09408]
106550154: interleukin 8 [K10030]
106550186: interleukin 8 [K10030]
IGFBP3 (106551681): insulin-like growth factor-binding protein 3 [K10138]
CCND3 (106540193): G1/S-specific cyclin-D3 [K10152]
RBBP4 (106550802): histone-binding protein RBBP4 [K10752]
MRE11 (106554130): double-strand break repair protein MRE11A [K10865]
RAD50 (106547556): DNA repair protein RAD50-like [K10866; EC 3.6.-.-]
NBN (106545520): nibrin [K10867]
HUS1 (106548004): checkpoint protein HUS1 isoform X1 [K10903]
RAD9A (106547125): cell cycle checkpoint control protein RAD9A-like [K10994; EC 3.1.11.2]
RAD9B (106550657): cell cycle checkpoint control protein RAD9B [K10995]
SIRT1 (106539436): NAD-dependent protein deacetylase sirtuin-1 isoform X1 [K11411; EC 2.3.1.286]
TGFB1 (106551445): transforming growth factor beta-1 [K13375]
TGFB2 (106538869): transforming growth factor beta-2 [K13376]
106539344: transforming growth factor beta-2 [K13376]
TGFB3 (106545079): transforming growth factor beta-3 [K13377]
SQSTM1 (106538650): sequestosome-1 isoform X1 [K14381]
VDAC2 (106537461): voltage-dependent anion-selective channel protein 2 [K15040]
VDAC3 (106550868): voltage-dependent anion-selective channel protein 3 isoform X1 [K15041]
RBL2 (106546115): retinoblastoma-like protein 2 [K16332]
NFATC2 (106542263): nuclear factor of activated T-cells, cytoplasmic 2 isoform X1 [K17332]
NFATC3 (106547095): nuclear factor of activated T-cells, cytoplasmic 3-like [K17333]
E2F1 (106550369): transcription factor E2F1 [K17454]
ZFP36L2 (106539403): zinc finger protein 36, C3H1 type-like 2 [K18753]
ZFP36L1 (106539600): zinc finger protein 36, C3H1 type-like 1 isoform X1 [K18753]
MCU (106555359): calcium uniporter protein, mitochondrial [K20858]
TRAF3IP2 (106540115): adaptor protein CIKS [K21124]
MYBL2 (106542636): myb-related protein B [K21769]
CCNB3 (106538994): G2/mitotic-specific cyclin-B3 [K21771]
LIN52 (106539264): protein lin-52 [K21775]
LIN54 (106550450): protein lin-54 [K21776]
SMAD3 (106547616): mothers against decapentaplegic homolog 3 [K23605]

The pathway described above: Cellular senescence - Thamnophis sirtalis (common garter snake)
KEGG pathway tsr04218
Class: Cellular Processes > Cell growth and death

Cellular senescence is a state of irreversible cellular arrest and can be triggered by a number of factors, such as telomere shortening, oncogene activation, irradiation, DNA damage and oxidative stress. It is characterized by enlarged flattened morphology, senescence-associated beta-galactosidase (SA-b-gal) activity, secretion of inflammatory cytokines, growth factors and matrix metalloproteinases, as part of the senescence-associated secretory phenotype (SASP). Cellular senescence is functionally associated with many biological processes including aging, tumor suppression, placental biology, embryonic development, and wound healing.
